Molybdopterin biosynthesis in Sulfurisphaera tokodaii 7

Genome GCF_000011205.1 (Crenarchaeota); 10 of 12 orthologous groups present.

- ModA, ABC-type molybdate transport system, periplasmic component (COG0725): STK_RS00775 (WP_010978086.1, 239 aa), STK_RS11275 (WP_010980107.1, 376 aa)
- MoaA, GTP 3',8-cyclase MoaA (COG2896; EC 4.1.99.22): STK_RS07765 (WP_010979427.1, 313 aa)
  GTP + AH2 + S-adenosyl-L-methionine = (8S)-3',8-cyclo-7,8-dihydroguanosine 5'-triphosphate + 5'-deoxyadenosine + L-methionine + A + H(+)
- MoaC, Molybdenum cofactor biosynthesis enzyme MoaC (COG0315; EC 4.6.1.17): STK_RS02715 (WP_010978449.1, 151 aa)
  (8S)-3',8-cyclo-7,8-dihydroguanosine 5'-triphosphate = cyclic pyranopterin phosphate + diphosphate
- MoaE, Molybdopterin synthase catalytic subunit MoaE (COG0314; EC 2.8.1.12): STK_RS03005 (WP_010978505.1, 236 aa)
  2 [molybdopterin-synthase sulfur-carrier protein]-C-terminal-Gly-aminoethanethioate + cyclic pyranopterin phosphate + H2O = molybdopterin + 2 [molybdopterin-synthase sulfur-carrier protein]-C-terminal Gly-Gly + 2 H(+)
- MoaD, Molybdopterin synthase sulfur carrier subunit MoaD (COG1977; EC 2.8.1.12): STK_RS03005 (WP_010978505.1, 236 aa)
  2 [molybdopterin-synthase sulfur-carrier protein]-C-terminal-Gly-aminoethanethioate + cyclic pyranopterin phosphate + H2O = molybdopterin + 2 [molybdopterin-synthase sulfur-carrier protein]-C-terminal Gly-Gly + 2 H(+)
- MobA, Molybdopterin-guanine dinucleotide biosynthesis protein A (COG0746; EC 2.7.7.77): STK_RS11335 (WP_052847011.1, 197 aa)
  Mo-molybdopterin + GTP + H(+) = Mo-molybdopterin guanine dinucleotide + diphosphate
- MobB, Molybdopterin-guanine dinucleotide biosynthesis adapter protein (COG1763): STK_RS11325 (WP_010980116.1, 162 aa)
- ThiF, Molybdopterin biosynthesis adenylyltransferase (COG0476; EC 2.7.7.80): STK_RS12545 (WP_010980351.1, 287 aa)
  [molybdopterin-synthase sulfur-carrier protein]-C-terminal Gly-Gly + ATP + H(+) = [molybdopterin-synthase sulfur-carrier protein]-C-terminal Gly-Gly-AMP + diphosphate
- MoeA, Molybdopterin Mo-transferase (COG0303; EC 2.10.1.1): STK_RS02890 (WP_010978482.1, 545 aa), STK_RS11330 (WP_010980117.1, 388 aa)
  adenylyl-molybdopterin + molybdate = Mo-molybdopterin + AMP + H(+)
- MoaB, Molybdopterin adenylyltransferase MoaB/MogA (COG0521; EC 2.7.7.75): STK_RS12780 (WP_010980400.1, 178 aa)
  molybdopterin + ATP + H(+) = adenylyl-molybdopterin + diphosphate
Not found in this genome: ModB (COG4149), ModC (COG4148)
